Alpha-ribazole biosynthesis in Acetobacter pasteurianus

Class: Nucleoside biosynthesis. Proteins placed by automatic annotation (unreviewed entries).

Sub-pathway: alpha-ribazole from 5,6-dimethylbenzimidazole
Step 1 of 2: nicotinate-nucleotide--dimethylbenzimidazole phosphoribosyltransferase (EC 2.4.2.21). Genes: cobT (APE01nite_11780, A0A4Y3TQT6)
  5,6-dimethylbenzimidazole + nicotinate beta-D-ribonucleotide = alpha-ribazole 5'-phosphate + nicotinate + H(+) [RHEA:11196]
